Pathway: Homologous recombination - Shewanella oncorhynchi
KEGG pathway sog03440
Organism: Shewanella oncorhynchi (Prokaryotes > Bacteria > other Gammaproteobacteria > Shewanella)
Genes are placed on KEGG's reference pathway by orthology. The organism may not use every step.
Class: Genetic Information Processing > Replication and repair

[Genes]
* recJ (RA178_17755): single-stranded-DNA-specific exonuclease RecJ [K07462; EC 3.1.-.-]
* ssb (RA178_03005): single-stranded DNA-binding protein [K03111]
* recF (RA178_00020): DNA replication/repair protein RecF [K03629]
* recO (RA178_16135): DNA repair protein RecO [K03584]
* recR (RA178_09060): recombination mediator RecR [K06187]
* recA (RA178_06105): recombinase RecA [K03553]
* polA (RA178_21905): DNA polymerase I [K02335; EC 2.7.7.7]
* ruvA (RA178_11040): Holliday junction branch migration protein RuvA [K03550]
* ruvB (RA178_11045): Holliday junction branch migration DNA helicase RuvB [K03551; EC 5.6.2.4]
* ruvC (RA178_11035): crossover junction endodeoxyribonuclease RuvC [K01159; EC 3.1.21.10]
* recG (RA178_01915): ATP-dependent DNA helicase RecG [K03655; EC 5.6.2.4]
* recB (RA178_12070): exodeoxyribonuclease V subunit beta [K03582; EC 3.1.11.5]
* recC (RA178_12065): exodeoxyribonuclease V subunit gamma [K03583; EC 3.1.11.5]
* recD (RA178_12075): exodeoxyribonuclease V subunit alpha [K03581; EC 3.1.11.5]
* dnaE (RA178_15070): DNA polymerase III subunit alpha [K02337; EC 2.7.7.7]
* dnaN (RA178_00010): DNA polymerase III subunit beta [K02338; EC 2.7.7.7]
* dnaX (RA178_09050): DNA polymerase III subunit gamma/tau [K02343; EC 2.7.7.7]
* holA (RA178_05210): DNA polymerase III subunit delta [K02340; EC 2.7.7.7]
* holB (RA178_10235): DNA polymerase III subunit delta' [K02341; EC 2.7.7.7]
* RA178_08690: exonuclease domain-containing protein [K02342; EC 2.7.7.7]
* RA178_10725: 3'-5' exonuclease [K02342; EC 2.7.7.7]
* dnaQ (RA178_12445): DNA polymerase III subunit epsilon [K02342; EC 2.7.7.7]
* RA178_06385: DNA polymerase III subunit chi [K02339; EC 2.7.7.7]
* priA (RA178_02585): primosomal protein N' [K04066; EC 5.6.2.4]
* priB (RA178_03490): primosomal replication protein N [K02686]
* RA178_14255: primosomal replication protein [K04067]
* RA178_00285: putative DNA binding domain-containing protein
